Carbohydrate metabolism > nucleotide sugar biosynthesis > UDP-L-arabinose biosynthesis > salvage biosynthesis > L-arabinose kinase
Brassica rapa, MapMan bin assignment (PLAZA 5.0)

Identifier: 3.13.7.2.1
Parent bin: Carbohydrate metabolism > nucleotide sugar biosynthesis > UDP-L-arabinose biosynthesis > salvage biosynthesis

Genes assigned to this bin (2):
- BraA10t43426Z
- BraA01t02056Z
